Tetrahydrofolate interconversion in Nematocida displodere

Class: One-carbon metabolism. Proteins placed by automatic annotation (unreviewed entries).

Member: glycine hydroxymethyltransferase (EC 2.1.2.1). Genes: NEDG_00930 (A0A177EBA5)
  (6R)-5,10-methylene-5,6,7,8-tetrahydrofolate + glycine + H2O = (6S)-5,6,7,8-tetrahydrofolate + L-serine [RHEA:15481]
